A KEGG organism pathway
Organism: Zoogloeaceae bacteirum Par-f-2 (Prokaryotes > Bacteria > Betaproteobacteria > unclassified Zoogloeaceae)
Genes are placed on KEGG's reference pathway by orthology. The organism may not use every step.

Reaction sequence 1:
1. D-Glucose 1-phosphate => dTDP-glucose. dTTP + D-Glucose 1-phosphate <=> Diphosphate + dTDP-glucose (R02328, EC 2.7.7.24). Catalysed by glucose-1-phosphate thymidylyltransferase: rfbA (C3497_01460).
2. dTDP-glucose => dTDP-4-oxo-6-deoxy-D-glucose. dTDP-glucose <=> dTDP-4-oxo-6-deoxy-D-glucose + H2O (R06513, EC 4.2.1.46). Catalysed by dTDP-glucose 4,6-dehydratase: rfbB (C3497_00305).
3. dTDP-4-oxo-6-deoxy-D-glucose <=> dTDP-4-dehydro-beta-L-rhamnose (R06514, EC 5.1.3.13). Catalysed by dTDP-4-dehydrorhamnose 3,5-epimerase: rfbC (C3497_01455).
4. dTDP-4-dehydro-beta-L-rhamnose => dTDP-L-rhamnose. dTDP-L-rhamnose + NADP+ <=> dTDP-4-dehydro-beta-L-rhamnose + NADPH + H+ (R02777, EC 1.1.1.133). Catalysed by dTDP-4-dehydrorhamnose reductase: rfbD (C3497_00310).

The pathway described above: Polyketide sugar unit biosynthesis - Zoogloeaceae bacteirum Par-f-2
KEGG pathway zpa00523
Class: Metabolism > Metabolism of terpenoids and polyketides

Modules complete in this genome:
  dTDP-L-Rha biosynthesis, Glc-1P => dTDP-L-Rha (M00793)
